UMP biosynthesis via de novo pathway in Clostridium grantii DSM 8605

Class: Pyrimidine metabolism. Proteins placed by automatic annotation (unreviewed entries).

Sub-pathway: (S)-dihydroorotate from bicarbonate
Step 1 of 3: carbamoyl-phosphate synthase (glutamine-hydrolyzing) (EC 6.3.5.5); glutaminase (EC 3.5.1.2). Genes: carA (SAMN02745207_02786, A0A1M5WB33)
  hydrogencarbonate + L-glutamine + 2 ATP + H2O = carbamoyl phosphate + L-glutamate + 2 ADP + phosphate + 2 H(+) [RHEA:18633]
  L-glutamine + H2O = L-glutamate + NH4(+) [RHEA:15889]
Step 1 of 3: carbamoyl-phosphate synthase (glutamine-hydrolyzing) (EC 6.3.5.5); carbamoyl-phosphate synthase (ammonia) (EC 6.3.4.16). Genes: carB (SAMN02745207_02787, A0A1M5WBX0)
  hydrogencarbonate + L-glutamine + 2 ATP + H2O = carbamoyl phosphate + L-glutamate + 2 ADP + phosphate + 2 H(+) [RHEA:18633]
  hydrogencarbonate + NH4(+) + 2 ATP = carbamoyl phosphate + 2 ADP + phosphate + 2 H(+) [RHEA:18029]
Step 2 of 3: aspartate carbamoyltransferase (EC 2.1.3.2). Genes: pyrB (SAMN02745207_02779, A0A1M5WBN1)
  carbamoyl phosphate + L-aspartate = N-carbamoyl-L-aspartate + phosphate + H(+) [RHEA:20013]
Step 3 of 3: dihydroorotase (EC 3.5.2.3). Genes: pyrC (SAMN02745207_02781, A0A1M5WAM9)
  (S)-dihydroorotate + H2O = N-carbamoyl-L-aspartate + H(+) [RHEA:24296]

Sub-pathway: orotate from (S)-dihydroorotate (NAD(+) route)
Step 1 of 1: dihydroorotate dehydrogenase (NAD(+)) (EC 1.3.1.14). Genes: pyrD (SAMN02745207_02784, A0A1M5WB51)
  (S)-dihydroorotate + NAD(+) = orotate + NADH + H(+) [RHEA:13513]
  (S)-dihydroorotate + A = orotate + AH2 [RHEA:18073]

Sub-pathway: UMP from orotate
Step 1 of 2: orotate phosphoribosyltransferase (EC 2.4.2.10). Genes: pyrE (SAMN02745207_02785, A0A1M5WB91)
  orotidine 5'-phosphate + diphosphate = orotate + 5-phospho-alpha-D-ribose 1-diphosphate [RHEA:10380]
Step 2 of 2: orotidine-5'-phosphate decarboxylase (EC 4.1.1.23). Genes: pyrF (SAMN02745207_02782, A0A1M5WBR9)
  orotidine 5'-phosphate + H(+) = UMP + CO2 [RHEA:11596]

Not placed at a step:
Other members. Genes: pyrK (SAMN02745207_02783, A0A1M5WBS4)
